One subsystem of Chaetoceros_gracilis_photo (zimmermann-kogadeeva-group/Practical_Metabolic_modelling), a genome-scale metabolic model of Chaetoceros neogracilis: 8 reactions and 11 genes.
The model file names no subsystems; reactions are grouped by the subsystem or pathway that their identifiers have in BiGG, VMH, KEGG or MetaCyc, so a group may be only a fragment of its pathway.

1. Phosphoglucomutase, EC 5.4.2.2, 5.4.2.5, 5.4.2.8
   D-Glucose 1-phosphate <=> D-Glucose 6-phosphate  (cytosol)
   Genes: g1052_t1 or g1371_t1 or g2112_t1 or g8159_t1

2. Xylose isomerase, EC 5.3.1.5
   D-Xylose <=> D-Xylulose  (cytosol)
   Genes: g6887_t1

3. Xylulokinase, EC 2.7.1.17
   ATP + D-Xylulose => ADP + H+ + D-Xylulose 5-phosphate  (cytosol)
   Genes: g11485_t1 or g2394_t1 or g8457_t2

4. Myo-Inositol:oxygen oxidoreductase, EC 1.13.99.1
   myo-Inositol + Oxygen => D-Glucuronate + H2O + H+  (cytosol)
   Genes: g7286_t1

5. Phosphogluconate phosphatase
   6-Phospho-D-gluconate + H2O => D-Glucosamine + Phosphate  (cytosol)
   Genes: g1052_t1

6. D-fructose 1-phosphate phosphatase
   D-Fructose 1-phosphate + H2O => Phosphate + D Fructose  (cytosol)
   Genes: g1052_t1 or g7547_t1

7. N-acetylglucosamine-6-phosphate deacetylase, EC 3.5.1.25
   N-acetyl-D-glucosamine 6-phosphate + H2O <=> D-Glucosamine 6-phosphate + Acetate  (cytosol)
   Genes: g7715_t1

8. Acetate-CoA ligase (ADP-forming), EC 6.2.1.13
   Propionate + CoA + ATP => Propanoyl-CoA + ADP + Phosphate  (cytosol)

Genes: g1052_t1, g1371_t1, g2112_t1, g8159_t1, g11485_t1, g2394_t1, g8457_t2, g6887_t1, g7286_t1, g7547_t1, g7715_t1

Subsystem: Alternate Carbon Metabolism